# Glycolysis / Gluconeogenesis - Borreliella lanei
KEGG pathway blan00010
Organism: Borreliella lanei (Prokaryotes > Bacteria > Spirochaetota > Borreliella)
Derived from the reference map by orthology, which does not show that the pathway is active here.
Class: Metabolism > Carbohydrate metabolism

Glycolysis, core module involving three-carbon compounds (module M00002, complete in this genome)
1) Glycerone phosphate <=> D-Glyceraldehyde 3-phosphate. D-Glyceraldehyde 3-phosphate <=> Glycerone phosphate (R01015, EC 5.3.1.1). Catalysed by triosephosphate isomerase (TIM): tpiA (QIA23_00795).
2) D-Glyceraldehyde 3-phosphate <=> 3-Phospho-D-glyceroyl phosphate. D-Glyceraldehyde 3-phosphate + Orthophosphate + NAD+ <=> 3-Phospho-D-glyceroyl phosphate + NADH + H+ (R01061, EC 1.2.1.12). Catalysed by glyceraldehyde 3-phosphate dehydrogenase (phosphorylating): gap (QIA23_00805).
3) 3-Phospho-D-glyceroyl phosphate <=> 3-Phospho-D-glycerate. ATP + 3-Phospho-D-glycerate <=> ADP + 3-Phospho-D-glyceroyl phosphate (R01512, EC 2.7.2.3). Catalysed by phosphoglycerate kinase: QIA23_00800.
4) 3-Phospho-D-glycerate <=> 2-Phospho-D-glycerate. 2-Phospho-D-glycerate <=> 3-Phospho-D-glycerate (R01518, EC 5.4.2.11). Catalysed by 2,3-bisphosphoglycerate-dependent phosphoglycerate mutase: gpmA (QIA23_03845).
5) 2-Phospho-D-glycerate <=> Phosphoenolpyruvate. 2-Phospho-D-glycerate <=> Phosphoenolpyruvate + H2O (R00658, EC 4.2.1.11). Catalysed by enolase 1/2/3: eno (QIA23_02180).
6) Phosphoenolpyruvate => Pyruvate. ATP + Pyruvate <=> ADP + Phosphoenolpyruvate (R00200, EC 2.7.1.40). Catalysed by pyruvate kinase: pyk (QIA23_02235).

Glycolysis (Embden-Meyerhof pathway), glucose => pyruvate (module M00001, partly present)
1) alpha-D-Glucose => alpha-D-Glucose 6-phosphate. Reaction R01786 or R02189 or R09085. No gene is listed for this step.
2) alpha-D-Glucose 6-phosphate <=> D-Fructose 6-phosphate (R13199, EC 5.3.1.9). Catalysed by glucose-6-phosphate isomerase: QIA23_04210.
3) D-Fructose 6-phosphate => D-Fructose 1,6-bisphosphate. ATP + D-Fructose 6-phosphate <=> ADP + D-Fructose 1,6-bisphosphate (R00756, EC 2.7.1.11). Catalysed by 6-phosphofructokinase 1: QIA23_04195.
4) D-Fructose 1,6-bisphosphate <=> Glycerone phosphate + D-Glyceraldehyde 3-phosphate (R01068, EC 4.1.2.13). Catalysed by fructose-bisphosphate aldolase, class II: fbaA (QIA23_02730).
5) Glycerone phosphate <=> D-Glyceraldehyde 3-phosphate. Reaction R01015 (tpiA), as in step 1 of module M00002.
6) D-Glyceraldehyde 3-phosphate <=> 3-Phospho-D-glyceroyl phosphate. Reaction R01061 (gap), as in step 2 of module M00002.
7) 3-Phospho-D-glyceroyl phosphate <=> 3-Phospho-D-glycerate. Reaction R01512 (QIA23_00800), as in step 3 of module M00002.
8) 3-Phospho-D-glycerate <=> 2-Phospho-D-glycerate. Reaction R01518 (gpmA), as in step 4 of module M00002.
9) 2-Phospho-D-glycerate <=> Phosphoenolpyruvate. Reaction R00658 (eno), as in step 5 of module M00002.
10) Phosphoenolpyruvate => Pyruvate. Reaction R00200 (pyk), as in step 6 of module M00002.

Further reactions
alpha-D-Glucose 6-phosphate <=> beta-D-Glucose 6-phosphate (R02739, EC 5.3.1.9). Catalysed by glucose-6-phosphate isomerase: QIA23_04210.
alpha-D-Glucose 6-phosphate <=> beta-D-Fructose 6-phosphate (R02740, EC 5.3.1.9). Catalysed by glucose-6-phosphate isomerase: QIA23_04210.
D-Fructose 6-phosphate <=> D-Fructose 1,6-bisphosphate. Diphosphate + D-Fructose 6-phosphate <=> Orthophosphate + D-Fructose 1,6-bisphosphate (R00764, EC 2.7.1.90). Catalysed by diphosphate-dependent phosphofructokinase: QIA23_00625.
(S)-Lactate <=> Pyruvate. (S)-Lactate + NAD+ <=> Pyruvate + NADH + H+ (R00703, EC 1.1.1.27). Catalysed by L-lactate dehydrogenase: QIA23_00950.
D-Glucose => alpha-D-Glucose 6-phosphate. Protein N(pi)-phospho-L-histidine + D-Glucose <=> Protein histidine + alpha-D-Glucose 6-phosphate (R02738, EC 2.7.1.199). Catalysed by sugar PTS system EIIA component: crr (QIA23_03310); maltose/glucose PTS system EIICB component: QIA23_00130, QIA23_01095, QIA23_03780.
Salicin => Salicin 6-phosphate. Protein N(pi)-phospho-L-histidine + Salicin <=> Protein histidine + Salicin 6-phosphate (R04394, EC 2.7.1.-). Catalysed by sugar PTS system EIIA component: crr.
Arbutin => Arbutin 6-phosphate. Protein N(pi)-phospho-L-histidine + Arbutin <=> Protein histidine + Arbutin 6-phosphate (R05132, EC 2.7.1.-). Catalysed by sugar PTS system EIIA component: crr.

Modules complete in this genome
Glycolysis, core module involving three-carbon compounds (M00002)
